Pathway: Fructose and mannose metabolism - Halomonas binhaiensis
KEGG pathway hbh00051
Organism: Halomonas binhaiensis (Prokaryotes > Bacteria > other Gammaproteobacteria > Halomonas)
Projected from a reference pathway through KEGG orthologs, so not all of it need apply to this organism.
Class: Metabolism > Carbohydrate metabolism

[Reactions]
D-Mannose 6-phosphate <=> D-Mannose 1-phosphate (R01818, EC 5.4.2.8). Catalysed by phosphomannomutase / phosphoglucomutase: E4T21_02800.
D-Fructose => D-Fructose 6-phosphate. ATP + D-Fructose <=> ADP + D-Fructose 6-phosphate (R00760, EC 2.7.1.4). Catalysed by fructokinase: E4T21_04035.
D-Fructose 6-phosphate => D-Fructose 1,6-bisphosphate. ATP + D-Fructose 6-phosphate <=> ADP + D-Fructose 1,6-bisphosphate (R00756, EC 2.7.1.11). Catalysed by ATP-dependent phosphofructokinase / diphosphate-dependent phosphofructokinase: E4T21_07945.
D-Fructose 6-phosphate <=> D-Fructose 1,6-bisphosphate. Diphosphate + D-Fructose 6-phosphate <=> Orthophosphate + D-Fructose 1,6-bisphosphate (R00764, EC 2.7.1.90). Catalysed by ATP-dependent phosphofructokinase / diphosphate-dependent phosphofructokinase: E4T21_07945.
D-Fructose 1,6-bisphosphate <=> D-Glyceraldehyde 3-phosphate. D-Fructose 1,6-bisphosphate <=> Glycerone phosphate + D-Glyceraldehyde 3-phosphate (R01068, EC 4.1.2.13). Catalysed by fructose-bisphosphate aldolase, class II: E4T21_18865; fructose-bisphosphate aldolase, class I: E4T21_18840.
D-Glyceraldehyde 3-phosphate <=> Glycerone phosphate (R01015, EC 5.3.1.1). Catalysed by triosephosphate isomerase (TIM): E4T21_19005.
D-Fructose 1-phosphate <=> Glycerone phosphate + D-Glyceraldehyde (R02568, EC 4.1.2.13). Catalysed by fructose-bisphosphate aldolase, class II: E4T21_18865; fructose-bisphosphate aldolase, class I: E4T21_18840.
D-Fructose 1-phosphate => D-Fructose 1,6-bisphosphate. ATP + D-Fructose 1-phosphate <=> ADP + D-Fructose 1,6-bisphosphate (R13203, EC 2.7.1.56). Catalysed by 1-phosphofructokinase: E4T21_15565.
D-Fructose => D-Fructose 1-phosphate. Protein N(pi)-phospho-L-histidine + D-Fructose <=> Protein histidine + D-Fructose 1-phosphate (R03232, EC 2.7.1.202). Catalysed by fructose PTS system EIIBC or EIIC component: E4T21_15560.
2-(alpha-D-Mannosyl)-3-phosphoglycerate => 2-O-(alpha-D-Mannosyl)-D-glycerate. 2-(alpha-D-Mannosyl)-3-phosphoglycerate + H2O <=> 2-O-(alpha-D-Mannosyl)-D-glycerate + Orthophosphate (R05790, EC 3.1.3.70). Catalysed by mannosyl-3-phosphoglycerate phosphatase: E4T21_04220.
L-Rhamnofuranose => L-Rhamnono-1,4-lactone. L-Rhamnofuranose + NAD+ <=> L-Rhamnono-1,4-lactone + NADH + H+ (R03942, EC 1.1.1.173). Catalysed by L-rhamnose 1-dehydrogenase: E4T21_09965.
L-Rhamnonate => 2-Dehydro-3-deoxy-L-rhamnonate. L-Rhamnonate <=> 2-Dehydro-3-deoxy-L-rhamnonate + H2O (R03774, EC 4.2.1.90). Catalysed by L-rhamnonate dehydratase: rhmD (E4T21_09980).
2,4-Diketo-3-deoxy-L-fuconate => (S)-Lactate. 2,4-Diketo-3-deoxy-L-fuconate + H2O <=> (S)-Lactate + Pyruvate (R10691, EC 3.7.1.26). Catalysed by 2,4-didehydro-3-deoxy-L-rhamnonate hydrolase: E4T21_11190.
L-Sorbose => D-Sorbitol. D-Sorbitol + FAD <=> FADH2 + L-Sorbose (R02925, EC 1.1.99.21). Catalysed by D-sorbitol/glycerol dehydrogenase (acceptor) large subunit: E4T21_18355.
D-Allose 6-phosphate <=> D-Allulose 6-phosphate (R09030, EC 5.3.1.6). Catalysed by ribose 5-phosphate isomerase B: rpiB (E4T21_17595).
L-Fuconate => 2-Dehydro-3-deoxy-L-fuconate. L-Fuconate <=> 2-Dehydro-3-deoxy-L-fuconate + H2O (R03688, EC 4.2.1.68). Catalysed by L-fuconate dehydratase: E4T21_11155.
2-Dehydro-3-deoxy-L-fuconate => 2,4-Diketo-3-deoxy-L-fuconate. 2-Dehydro-3-deoxy-L-fuconate + NAD+ <=> 2,4-Diketo-3-deoxy-L-fuconate + NADH + H+ (R10690, EC 1.1.1.434). Catalysed by 2-dehydro-3-deoxy-L-fuconate 4-dehydrogenase: E4T21_11185.
L-Rhamnose => L-Rhamnono-1,4-lactone. L-Rhamnose + NADP+ <=> L-Rhamnono-1,4-lactone + NADPH + H+ (R10788, EC 1.1.1.377, 1.1.1.378). Catalysed by L-rhamnose 1-dehydrogenase: E4T21_09965.
L-Rhamnose => L-Rhamnono-1,4-lactone. L-Rhamnose + NAD+ <=> L-Rhamnono-1,4-lactone + NADH + H+ (R10995, EC 1.1.1.378). Catalysed by L-rhamnose 1-dehydrogenase: E4T21_09965.
Mannitol <=> D-Fructose. Mannitol + NAD+ <=> D-Fructose + NADH + H+ (R00868, EC 1.1.1.67). Catalysed by mannitol 2-dehydrogenase: E4T21_18345.
